One subsystem of EMBL GEMs Myxococcus xanthus DK 1622, a genome-scale metabolic model of Myxococcus xanthus DK 1622: 3 reactions and 2 genes.
The model file names no subsystems; reactions are grouped by the subsystem or pathway that their identifiers have in BiGG, VMH, KEGG or MetaCyc, so a group may be only a fragment of its pathway.

reaction | equation | compartment | EC | gene rule | PMID
Glycine C acetyltransferase  irreversible | L-2-Amino-3-oxobutanoate + CoA → Acetyl-CoA + Glycine | cytosol | 2.3.1.37 | MXAN_RS12430 | -
L-allo-Threonine Aldolase | L-Allo-threonine → Acetaldehyde + Glycine | cytosol | 4.1.2.5 | ltaE | -
Threonine aldolase | L-Threonine → Acetaldehyde + Glycine | cytosol | 4.1.2.5 | ltaE | -

Genes: MXAN_RS12430, ltaE

Subsystem: Glycine, serine, alanine, and threonine metabolism